RNA biosynthesis > organelle machinery > RNA polymerase activities > plastid-encoded RNA polymerase (PEP) complex > essential co-factor components > component PAP2/TAC2
Physcomitrium patens, MapMan bin assignment (MapMan store resource 542)

Identifier: 15.6.1.2.2.2
Parent bin: RNA biosynthesis > organelle machinery > RNA polymerase activities > plastid-encoded RNA polymerase (PEP) complex > essential co-factor components

Genes assigned to this bin (1):
- pp3c11_11830v3.1
